Fatty acid beta-oxidation in Tupaia belangeri chinensis

Class: Lipid metabolism. Proteins placed by automatic annotation (unreviewed entries).

Member: carnitine O-palmitoyltransferase (EC 2.3.1.21). Genes: TREES_T100000888 (L9JF92)
  (R)-carnitine + hexadecanoyl-CoA = O-hexadecanoyl-(R)-carnitine + CoA [RHEA:12661]
Member: 3-hydroxyacyl-CoA dehydrogenase (EC 1.1.1.35); enoyl-CoA hydratase (EC 4.2.1.17); Delta(3)-Delta(2)-enoyl-CoA isomerase (EC 5.3.3.8). Genes: TREES_T100004580 (L9J9A1)
  a (3S)-3-hydroxyacyl-CoA + NAD(+) = a 3-oxoacyl-CoA + NADH + H(+) [RHEA:22432]
  a 4-saturated-(3S)-3-hydroxyacyl-CoA = a (3E)-enoyl-CoA + H2O [RHEA:20724]
  a (3E)-enoyl-CoA = a 4-saturated (2E)-enoyl-CoA [RHEA:45228]
  a (3Z)-enoyl-CoA = a 4-saturated (2E)-enoyl-CoA [RHEA:45900]
  (3S)-hydroxyhexadecanoyl-CoA + NAD(+) = 3-oxohexadecanoyl-CoA + NADH + H(+) [RHEA:31159]
  (3S)-hydroxyhexanoyl-CoA = (2E)-hexenoyl-CoA + H2O [RHEA:30547]
  (3S)-hydroxydecanoyl-CoA = (2E)-decenoyl-CoA + H2O [RHEA:31191]
  (3S)-hydroxydecanoyl-CoA + NAD(+) = 3-oxodecanoyl-CoA + NADH + H(+) [RHEA:31187]
  (3E)-decenoyl-CoA = (2E)-decenoyl-CoA [RHEA:45752]
  (3E)-hexenoyl-CoA = (2E)-hexenoyl-CoA [RHEA:45736]
  (3S)-hydroxyhexadecanoyl-CoA = (2E)-hexadecenoyl-CoA + H2O [RHEA:31163]
  (3E,5Z)-tetradecadienoyl-CoA = (2E,5Z)-tetradecadienoyl-CoA [RHEA:47464]
  (3Z)-hexenoyl-CoA = (2E)-hexenoyl-CoA [RHEA:45748]
  (3E,5Z)-octadienoyl-CoA = (2E,5Z)-octadienoyl-CoA [RHEA:49932]
  (2E)-hexadecenedioyl-CoA + H2O = (3S)-hydroxyhexadecanedioyl-CoA [RHEA:40259]
  (3S)-hydroxyhexadecanedioyl-CoA + NAD(+) = 3-oxohexadecanedioyl-CoA + NADH + H(+) [RHEA:40267]
  (2S,3S)-3-hydroxy-2-methylbutanoyl-CoA = (2E)-2-methylbut-2-enoyl-CoA + H2O [RHEA:31119]
Member. Genes: TREES_T100015164 (L9JGF3)
  4,8-dimethylnonanoyl-CoA + (R)-carnitine = O-4,8-dimethylnonanoyl-(R)-carnitine + CoA [RHEA:44860]
Member. Genes: TREES_T100006847 (L8YC16)
  (3E,5Z)-octadienoyl-CoA = (2E,4E)-octadienoyl-CoA [RHEA:45244]
  (3E,5Z,8Z,11Z,14Z)-eicosapentaenoyl-CoA = (2E,4E,8Z,11Z,14Z)-eicosapentaenoyl-CoA [RHEA:45224]
Other members. Genes: TREES_T100006886 (L8YBM8), TREES_T100015219 (L9J9W8)
